# Sulfur metabolism - Plectropomus leopardus (leopard coralgrouper)
KEGG pathway plep00920
Organism: Plectropomus leopardus (leopard coralgrouper) (Eukaryotes > Animals > Fishes > other Teleostei)
Genes are placed on KEGG's reference pathway by orthology. The organism may not use every step.
Class: Metabolism > Energy metabolism

Sulfur is an essential element for life and the metabolism of organic sulfur compounds plays an important role in the global sulfur cycle. Sulfur occurs in various oxidation states ranging from +6 in sulfate to -2 in sulfide (H2S). Sulfate reduction can occur in both an energy consuming assimilatory pathway and an energy producing dissimilatory pathway. The assimilatory pathway, which is found in a wide range of organisms, produces reduced sulfur compounds for the biosynthesis of S-containing amino acids and does not lead to direct excretion of sulfide. In the dissimilatory pathway, which is restricted to obligatory anaerobic bacterial and archaeal lineages, sulfate (or sulfur) is the terminal electron acceptor of the respiratory chain producing large quantities of inorganic sulfide. Both pathways start from the activation of sulfate by reaction with ATP to form adenylyl sulfate (APS). In the assimilatory pathway APS is converted to 3'-phosphoadenylyl sulfate (PAPS) and then reduced to sulfite, and sulfite is further reduced to sulfide by the assimilatory sulfite reductase. In the dissimilatory pathway APS is directly reduced to sulfite, and sulfite is further reduced to sulfide by the dissimilatory sulfite reductase. The capacity for oxidation of sulfur is quite widespread among bacteria and archaea, comprising phototrophs and chemolithoautotrophs. The SOX (sulfur-oxidation) system is a well-known sulfur oxidation pathway and is found in both photosynthetic and non-photosynthetic sulfur-oxidizing bacteria. Green sulfur bacteria and purple sulfur bacteria carry out anoxygenic photosynthesis with reduced sulfur compounds such as sulfide and elemental sulfur, as well as thiosulfate (in some species with the SOX system), as the electron donor for photoautotrophic growth. In some chemolithoautotrophic sulfur oxidizers (such as Thiobacillus denitrificans), it has been suggested that dissimilatory sulfur reduction enzymes operate in the reverse direction, forming a sulfur oxidation pathway from sulfite to APS and then to sulfate.

## Reactions
  Sulfate <=> Adenylyl sulfate. ATP + Sulfate <=> Diphosphate + Adenylyl sulfate (R00529, EC 2.7.7.4). Catalysed by 3'-phosphoadenosine 5'-phosphosulfate synthase: papss1 (121941825), 121954971.
  Adenylyl sulfate => 3'-Phosphoadenylyl sulfate. ATP + Adenylyl sulfate <=> ADP + 3'-Phosphoadenylyl sulfate (R00509, EC 2.7.1.25). Catalysed by 3'-phosphoadenosine 5'-phosphosulfate synthase: papss1, 121954971.
  3'-Phosphoadenylyl sulfate => Adenylyl sulfate. 3'-Phosphoadenylyl sulfate + H2O <=> Adenylyl sulfate + Orthophosphate (R00508, EC 3.1.3.7). Catalysed by 3'(2'), 5'-bisphosphate nucleotidase: bpnt1 (121955121); Golgi-resident PAP phosphatase: bpnt2 (121951432).
  Sulfite => Sulfate. Sulfite + Oxygen + H2O <=> Sulfate + Hydrogen peroxide (R00533, EC 1.8.3.1). Catalysed by sulfite oxidase: suox (121958407).
  Hydrogen sulfide => S-Sulfanylglutathione. Hydrogen sulfide + Glutathione + Quinone <=> S-Sulfanylglutathione + Hydroquinone (R11929, EC 1.8.5.8). Catalysed by eukaryotic sulfide quinone oxidoreductase: sqor (121949948).
  S-Sulfanylglutathione => Sulfite. S-Sulfanylglutathione + Oxygen + H2O <=> Glutathione + Sulfite (R08678, EC 1.13.11.18). Catalysed by sulfur dioxygenase: ethe1 (121945625).
  Methanethiol => Hydrogen sulfide. Methanethiol + Oxygen + H2O <=> Hydrogen sulfide + Formaldehyde + Hydrogen peroxide (R01851, EC 1.8.3.4). Catalysed by methanethiol oxidase: selenbp1 (121946136).
  Thiosulfate => Sulfite. Thiosulfate + Cyanide ion <=> Sulfite + Thiocyanate (R01931, EC 2.8.1.1). Catalysed by thiosulfate/3-mercaptopyruvate sulfurtransferase: 121940658, 121942659, 121956945, 121957083.
